DTDP-L-rhamnose biosynthesis in Diaphorobacter aerolatus

Class: Carbohydrate biosynthesis. Proteins placed by automatic annotation (unreviewed entries).

Member: dTDP-4-dehydrorhamnose reductase (EC 1.1.1.133). Genes: rfbD (H9K75_09015, A0A7H0GNV5)
  dTDP-beta-L-rhamnose + NADP(+) = dTDP-4-dehydro-beta-L-rhamnose + NADPH + H(+) [RHEA:21796]
